Pathway: Glycosaminoglycan biosynthesis - chondroitin sulfate / dermatan sulfate - Chlamydotis macqueenii (Macqueen's bustard)
KEGG pathway cmac00532
Organism: Chlamydotis macqueenii (Macqueen's bustard) (Eukaryotes > Animals > Birds > other Neoaves)
Projected from a reference pathway through KEGG orthologs, so not all of it need apply to this organism.
Class: Metabolism > Glycan biosynthesis and metabolism

[Glycosaminoglycan biosynthesis, chondroitin sulfate backbone (module M00058, complete in this genome)]
1. (Gal)2 (GlcA)1 (Xyl)1 (Ser)1 => (Gal)2 (GalNAc)1 (GlcA)1 (Xyl)1 (Ser)1. UDP-N-acetyl-D-galactosamine + G00157 <=> UDP + G00158 (R05929, EC 2.4.1.174). Catalysed by chondroitin sulfate N-acetylgalactosaminyltransferase 1/2: CSGALNACT1 (104481247), 104482113.
2. (Gal)2 (GalNAc)1 (GlcA)1 (Xyl)1 (Ser)1 => (Gal)2 (GalNAc)1 (GlcA)2 (Xyl)1 (Ser)1. UDP-D-glucuronate + G00158 <=> UDP + G00159 (R05931, EC 2.4.1.226). Catalysed by chondroitin polymerizing factor: CHPF (104479804); chondroitin polymerizing factor 2: CHPF2 (104481998); chondroitin sulfate synthase: CHSY1 (104483903), CHSY3 (104484785).
3. (Gal)2 (GalNAc)1 (GlcA)2 (Xyl)1 (Ser)1 => (Gal)2 (GalNAc)2 (GlcA)2 (Xyl)1 (Ser)1. UDP-N-acetyl-D-galactosamine + G00159 <=> UDP + G00160 (R05932, EC 2.4.1.175). Catalysed by chondroitin polymerizing factor: CHPF; chondroitin sulfate synthase: CHSY1, CHSY3.

[Glycosaminoglycan biosynthesis, linkage tetrasaccharide (module M00057, partly present)]
1. [Protein]-L-serine => (Xyl)1 (Ser)1. UDP-D-xylose + [Protein]-L-serine <=> UDP + G00154 (R05925, EC 2.4.2.26). Catalysed by protein xylosyltransferase: XYLT2 (104483963), XYLT1 (104482148).
2. (Xyl)1 (Ser)1 => (Gal)1 (Xyl)1 (Ser)1. UDP-D-galactose + G00154 <=> UDP + G00155 (R05926, EC 2.4.1.133). Catalysed by xylosylprotein 4-beta-galactosyltransferase: B4GALT7 (104477479).
3. (Gal)1 (Xyl)1 (Ser)1 => (Gal)2 (Xyl)1 (Ser)1. UDP-D-galactose + G00155 <=> UDP + G00156 (R05927, EC 2.4.1.134). Catalysed by galactosylxylosylprotein 3-beta-galactosyltransferase: B3GALT6 (104479565).
4. (Gal)2 (Xyl)1 (Ser)1 => (Gal)2 (GlcA)1 (Xyl)1 (Ser)1. Reaction R05928. No gene is listed for this step.

[Further reactions]
Chondroitin <=> Dermatan (R04104, EC 5.1.3.19). Catalysed by chondroitin-glucuronate 5-epimerase: DSE (104472953), DSEL (104480390).

[Other genes on the map]
CHST11 (104484678): carbohydrate sulfotransferase 11 [K01017; EC 2.8.2.5]
CHST12 (104484743): carbohydrate sulfotransferase 12 [K04742; EC 2.8.2.5]
CHST13 (104477330): carbohydrate sulfotransferase 11-like [K07779; EC 2.8.2.5]
CHST15 (104483774): carbohydrate sulfotransferase 15 [K08106; EC 2.8.2.33]
CHST14 (104486694): carbohydrate sulfotransferase 14 [K08105; EC 2.8.2.35]

[Modules complete in this genome]
Glycosaminoglycan biosynthesis, chondroitin sulfate backbone (M00058)
